Organism: Vigna radiata

Inferred computationally, by protein orthology, from the curated rice pathway; names of forms and residue numbers follow that pathway's proteins.

Steps, following the curated links (steps without a link are placed after those that make their inputs):

Reaction 1: Formation of L-Gln from L-Glu in plastid
ATP + L-Glu + NH3 → ADP + L-Gln + Pi
Location: plastid stroma
Catalysed by: LOC106775732, glutamine synthetase activity (EC 6.3.1.2)
Where:
  L-Glu = L-glutamate(1-)
  L-Gln = L-glutamine zwitterion
Leads to: step 2, step 3

Reaction 2: Conversion of L-Gln to L-Glu catalyzed by NADH-GOGAT
NADH + H+ + 2OG + L-Gln → NAD+ + L-Glu
Location: plastid stroma
Catalysed by: Homologues of glutamate synthase (NADH) [chloroplast stroma], glutamate synthase (NADH) activity (EC 1.4.1.14)
Where:
  2OG = 2-oxoglutarate(2-)
  Homologues of glutamate synthase (NADH) = any of LOC106775673, LOC106764633

Reaction 3: Conversion of L-Gln to L-Glu catalyzed by Fd-GOGAT
2OG + a reduced ferredoxin + L-Gln → an oxidized ferredoxin + L-Glu
Location: plastid stroma
Catalysed by: LOC106752554 [chloroplast stroma], glutamate synthase (ferredoxin) activity (EC 1.4.7.1)

Reaction 4: Formation of L-Gln from L-Glu in cytosol
NH3 + ATP + L-Glu → ADP + L-Gln + Pi
Location: cytosol
Catalysed by: glutamate-ammonia ligase, glutamine synthetase activity (EC 6.3.1.2)
Where:
  glutamate-ammonia ligase = any of LOC106756019, Homologues of glutamate-ammonia ligase
  Homologues of glutamate-ammonia ligase = any of LOC106764801, LOC106757638, LOC106763809
Leads on, in another pathway, to: L-glutamine+2-oxaloglutarate+ 2 reduced ferredoxins->2 L-glutamate+2 oxidized ferredoxins; glutamate synthesis (NADH dependent) plastidic

Participating genes (8): LOC106752554, LOC106756019, LOC106757638, LOC106763809, LOC106764633, LOC106764801, LOC106775673, LOC106775732

These steps make up the pathway: Ammonia assimilation cycle
Plant Reactome R-VRA-1119443; GO: ammonia assimilation cycle (GO:0019676)

Parent pathway: Inorganic nutrients metabolism